FMN biosynthesis in Pseudoduganella guangdongensis

Class: Cofactor biosynthesis. Proteins placed by automatic annotation (unreviewed entries).

Sub-pathway: FMN from riboflavin (ATP route)
Step 1 of 1: riboflavin kinase (EC 2.7.1.26); FAD synthase (EC 2.7.7.2). Genes: GTP41_06855 (A0A6N9HED4)
  riboflavin + ATP = FMN + ADP + H(+) [RHEA:14357]
  FMN + ATP + H(+) = FAD + diphosphate [RHEA:17237]
